Pathway: Arginine and proline metabolism - Leisingera methylohalidivorans
KEGG pathway lmd00330
Organism: Leisingera methylohalidivorans (Prokaryotes > Bacteria > Alphaproteobacteria > Leisingera)
Genes are placed on KEGG's reference pathway by orthology. The organism may not use every step.
Only part of this genome's gene assignments is listed here.
Class: Metabolism > Amino acid metabolism

## Proline biosynthesis, glutamate => proline (module M00015, complete in this genome)
1. L-Glutamate => L-Glutamyl 5-phosphate. ATP + L-Glutamate <=> ADP + L-Glutamyl 5-phosphate (R00239, EC 2.7.2.11). Catalysed by glutamate 5-kinase: METH_08790.
2. L-Glutamyl 5-phosphate => L-Glutamate 5-semialdehyde. L-Glutamate 5-semialdehyde + Orthophosphate + NADP+ <=> L-Glutamyl 5-phosphate + NADPH + H+ (R03313, EC 1.2.1.41). Catalysed by glutamate-5-semialdehyde dehydrogenase: proA (METH_08795).
3. L-Glutamate 5-semialdehyde <=> (S)-1-Pyrroline-5-carboxylate. L-Glutamate 5-semialdehyde <=> (S)-1-Pyrroline-5-carboxylate + H2O (R03314). Non-enzymatic.
4. (S)-1-Pyrroline-5-carboxylate <=> L-Proline. L-Proline + NADP+ <=> (S)-1-Pyrroline-5-carboxylate + NADPH + H+ (R01251, EC 1.5.1.2). Catalysed by pyrroline-5-carboxylate reductase: METH_05045, METH_18065.

## Polyamine biosynthesis, arginine => ornithine => putrescine (module M00134, complete in this genome)
1. L-Arginine => L-Ornithine. L-Arginine + H2O <=> L-Ornithine + Urea (R00551, EC 3.5.3.1). Catalysed by arginase: METH_08485.
2. L-Ornithine => Putrescine. L-Ornithine <=> Putrescine + CO2 (R00670, EC 4.1.1.17). Catalysed by ornithine decarboxylase: METH_03380, METH_06585.

## Proline degradation, proline => glutamate (module M00970, complete in this genome)
1. L-Proline => (S)-1-Pyrroline-5-carboxylate. L-Proline + Quinone <=> (S)-1-Pyrroline-5-carboxylate + Hydroquinone (R01253, EC 1.5.5.2). Catalysed by RHH-type transcriptional regulator, proline utilization regulon repressor / proline dehydrogenase / delta 1-pyrroline-5-carboxylate dehydrogenase: METH_06650.
2. (S)-1-Pyrroline-5-carboxylate <=> L-Glutamate 5-semialdehyde. L-Glutamate 5-semialdehyde <=> (S)-1-Pyrroline-5-carboxylate + H2O (R03314). Non-enzymatic.
3. L-Glutamate 5-semialdehyde => L-Glutamate. L-Glutamate 5-semialdehyde + NADP+ + H2O <=> L-Glutamate + NADPH + H+ (R13148, EC 1.2.1.88). Catalysed by RHH-type transcriptional regulator, proline utilization regulon repressor / proline dehydrogenase / delta 1-pyrroline-5-carboxylate dehydrogenase: METH_06650.

## Polyamine biosynthesis, arginine => agmatine => putrescine => spermidine (module M00133, partly present)
1. L-Arginine => Agmatine. Reaction R00566.
2. Agmatine => Putrescine. Agmatine + H2O <=> Putrescine + Urea (R01157, EC 3.5.3.11). Catalysed by agmatinase: METH_06235, METH_17380, METH_21890, METH_22005.
3. New starting compound: S-Adenosyl-L-methionine => S-Adenosylmethioninamine. S-Adenosyl-L-methionine + H+ <=> S-Adenosylmethioninamine + CO2 (R00178, EC 4.1.1.50). Catalysed by S-adenosylmethionine decarboxylase: METH_10095.
4. S-Adenosylmethioninamine + Putrescine => Spermidine. S-Adenosylmethioninamine + Putrescine <=> 5'-Methylthioadenosine + Spermidine (R01920, EC 2.5.1.16). Catalysed by spermidine synthase: METH_10100.

## GABA biosynthesis, prokaryotes, putrescine => GABA (module M00136, partly present)
1. Putrescine => gamma-L-Glutamylputrescine. Reaction R07414.
2. gamma-L-Glutamylputrescine => gamma-Glutamyl-gamma-aminobutyraldehyde. gamma-L-Glutamylputrescine + H2O + Oxygen <=> gamma-Glutamyl-gamma-aminobutyraldehyde + Ammonia + Hydrogen peroxide (R07415, EC 1.4.3.-). Catalysed by gamma-glutamylputrescine oxidase: METH_06510.
3. gamma-Glutamyl-gamma-aminobutyraldehyde => 4-(L-gamma-Glutamylamino)butanoate. gamma-Glutamyl-gamma-aminobutyraldehyde + NAD+ + H2O <=> 4-(L-gamma-Glutamylamino)butanoate + NADH + H+ (R07417, EC 1.2.1.99). Catalysed by 4-(gamma-glutamylamino)butanal dehydrogenase: METH_03600, METH_21645, METH_21795, METH_22360. Alternatively: gamma-Glutamyl-gamma-aminobutyraldehyde + NADP+ + H2O <=> 4-(L-gamma-Glutamylamino)butanoate + NADPH + H+ (R07418, EC 1.2.1.99). Catalysed by 4-(gamma-glutamylamino)butanal dehydrogenase: METH_03600, METH_21645, METH_21795, METH_22360.
4. 4-(L-gamma-Glutamylamino)butanoate => 4-Aminobutanoate. Reaction R07419.

## Further reactions
* N4-Acetylaminobutanal => 4-Acetamidobutanoate. N4-Acetylaminobutanal + NAD+ + H2O <=> 4-Acetamidobutanoate + NADH + H+ (R05050, EC 1.2.1.3). Catalysed by aldehyde dehydrogenase (NAD+): METH_00090, METH_00140, METH_03860, METH_19010, METH_21530, METH_21615.
* (S)-1-Pyrroline-5-carboxylate <=> L-Proline. L-Proline + NAD+ <=> (S)-1-Pyrroline-5-carboxylate + NADH + H+ (R01248, EC 1.5.1.2). Catalysed by pyrroline-5-carboxylate reductase: METH_05045, METH_18065.
* 4-Guanidinobutanamide => 4-Guanidinobutanoate. 4-Guanidinobutanamide + H2O <=> 4-Guanidinobutanoate + Ammonia (R03180, EC 3.5.1.4). Catalysed by amidase: METH_07090, METH_22320.
* 4-Guanidinobutanoate <=> 4-Aminobutanoate. 4-Guanidinobutanoate + H2O <=> 4-Aminobutanoate + Urea (R01990, EC 3.5.3.7). Catalysed by guanidinobutyrase: METH_10755.
* L-Arginine => 5-Guanidino-2-oxopentanoate. L-Arginine + Pyruvate <=> 5-Guanidino-2-oxopentanoate + L-Alanine (R08197, EC 2.6.1.84). Catalysed by arginine:pyruvate transaminase: METH_14760.
* 4-Aminobutyraldehyde => 4-Aminobutanoate. 4-Aminobutyraldehyde + NADP+ + H2O <=> 4-Aminobutanoate + NADPH + H+ (R01986, EC 1.2.1.3). Catalysed by aldehyde dehydrogenase (NAD+): METH_00090, METH_00140, METH_03860, METH_19010, METH_21530, METH_21615.
* 4-Aminobutyraldehyde => 4-Aminobutanoate. 4-Aminobutyraldehyde + NAD+ + H2O <=> 4-Aminobutanoate + NADH + H+ (R02549, EC 1.2.1.3). Catalysed by aldehyde dehydrogenase (NAD+): METH_00090, METH_00140, METH_03860, METH_19010, METH_21530, METH_21615.
* Putrescine => 4-Aminobutyraldehyde. Putrescine + Pyruvate <=> 4-Aminobutyraldehyde + L-Alanine (R08714, EC 2.6.1.113). Catalysed by putrescine---pyruvate transaminase: METH_20845.
* Creatine => Urea + Sarcosine. Creatine + H2O <=> Sarcosine + Urea (R01566, EC 3.5.3.3). Catalysed by creatinase: METH_15315.
* Creatinine => N-Methylhydantoin. Creatinine + H2O <=> N-Methylhydantoin + Ammonia (R02922, EC 3.5.4.21). Catalysed by cytosine/creatinine deaminase: METH_06325.
* N-Methylhydantoin <=> N-Carbamoylsarcosine. ATP + N-Methylhydantoin + 2 H2O <=> ADP + Orthophosphate + N-Carbamoylsarcosine (R03187, EC 3.5.2.14). Catalysed by N-methylhydantoinase A: METH_16475, METH_21520; N-methylhydantoinase B: METH_16470, METH_21515.
* L-Glutamate 5-semialdehyde => L-Glutamate. L-Glutamate 5-semialdehyde + NAD+ + H2O <=> L-Glutamate + NADH + H+ (R00245, EC 1.2.1.88). Catalysed by RHH-type transcriptional regulator, proline utilization regulon repressor / proline dehydrogenase / delta 1-pyrroline-5-carboxylate dehydrogenase: METH_06650.
* (S)-1-Pyrroline-5-carboxylate => L-Glutamate. (S)-1-Pyrroline-5-carboxylate + NAD+ + 2 H2O <=> L-Glutamate + NADH + H+ (R00707, EC 1.2.1.88). Catalysed by RHH-type transcriptional regulator, proline utilization regulon repressor / proline dehydrogenase / delta 1-pyrroline-5-carboxylate dehydrogenase: METH_06650.
* L-1-Pyrroline-3-hydroxy-5-carboxylate => Hydroxyproline. Hydroxyproline + NAD+ <=> L-1-Pyrroline-3-hydroxy-5-carboxylate + NADH + H+ (R03291, EC 1.5.1.2). Catalysed by pyrroline-5-carboxylate reductase: METH_05045, METH_18065.
* L-1-Pyrroline-3-hydroxy-5-carboxylate => Hydroxyproline. Hydroxyproline + NADP+ <=> L-1-Pyrroline-3-hydroxy-5-carboxylate + NADPH + H+ (R03293, EC 1.5.1.2). Catalysed by pyrroline-5-carboxylate reductase: METH_05045, METH_18065.
* L-4-Hydroxyglutamate semialdehyde => L-erythro-4-Hydroxyglutamate. L-erythro-4-Hydroxyglutamate + NADH + H+ <=> L-4-Hydroxyglutamate semialdehyde + NAD+ + H2O (R05051, EC 1.2.1.88). Catalysed by RHH-type transcriptional regulator, proline utilization regulon repressor / proline dehydrogenase / delta 1-pyrroline-5-carboxylate dehydrogenase: METH_06650.
* L-erythro-4-Hydroxyglutamate => (4R)-4-Hydroxy-2-oxoglutarate. L-erythro-4-Hydroxyglutamate + 2-Oxoglutarate <=> (4R)-4-Hydroxy-2-oxoglutarate + L-Glutamate (R05052, EC 2.6.1.1). Catalysed by aspartate aminotransferase: METH_06345, METH_22525; aspartate aminotransferase: METH_15165.
* L-erythro-4-Hydroxyglutamate => (4R)-4-Hydroxy-2-oxoglutarate. D-Aspartate + (4R)-4-Hydroxy-2-oxoglutarate <=> Oxaloacetate + L-erythro-4-Hydroxyglutamate (R05053, EC 2.6.1.21). Catalysed by D-alanine transaminase: METH_02360.
* L-1-Pyrroline-3-hydroxy-5-carboxylate => L-erythro-4-Hydroxyglutamate. L-1-Pyrroline-3-hydroxy-5-carboxylate + NAD+ + 2 H2O <=> L-erythro-4-Hydroxyglutamate + NADH + H+ (R04444, EC 1.2.1.88). Catalysed by RHH-type transcriptional regulator, proline utilization regulon repressor / proline dehydrogenase / delta 1-pyrroline-5-carboxylate dehydrogenase: METH_06650.
* L-1-Pyrroline-3-hydroxy-5-carboxylate => L-erythro-4-Hydroxyglutamate. L-1-Pyrroline-3-hydroxy-5-carboxylate + NADP+ + 2 H2O <=> L-erythro-4-Hydroxyglutamate + NADPH + H+ (R04445, EC 1.2.1.88). Catalysed by RHH-type transcriptional regulator, proline utilization regulon repressor / proline dehydrogenase / delta 1-pyrroline-5-carboxylate dehydrogenase: METH_06650.
* L-Ornithine <=> L-Proline. L-Ornithine <=> L-Proline + Ammonia (R00671, EC 4.3.1.12). Catalysed by ornithine cyclodeaminase: METH_08475.
* Peptide => L-Proline. Peptide + H2O <=> L-Proline + Peptide (R00135, EC 3.4.11.5). Catalysed by proline iminopeptidase: METH_19895.
* trans-3-Hydroxy-L-proline => 1-Pyrroline-2-carboxylate. trans-3-Hydroxy-L-proline <=> 1-Pyrroline-2-carboxylate + H2O (R04374, EC 4.2.1.77). Catalysed by trans-L-3-hydroxyproline dehydratase: METH_17515.
* cis-3-Hydroxy-L-proline => 1-Pyrroline-2-carboxylate. cis-3-Hydroxy-L-proline <=> 1-Pyrroline-2-carboxylate + H2O (R11625, EC 4.2.1.171). Catalysed by cis-L-3-hydroxyproline dehydratase: METH_03715, METH_03720, METH_21600.

## Modules complete in this genome
* Polyamine biosynthesis, arginine => ornithine => putrescine (M00134)
* Proline biosynthesis, glutamate => proline (M00015)
* Proline degradation, proline => glutamate (M00970)
